One subsystem of EMBL GEMs Defluviimonas indica DSM 24802, a genome-scale metabolic model of Defluviimonas indica DSM 24802: 3 reactions and 3 genes.
The model file names no subsystems; reactions are grouped by the subsystem or pathway that their identifiers have in BiGG, VMH, KEGG or MetaCyc, so a group may be only a fragment of its pathway.

1. Fatty acid  CoA ligase  hexadecanoate, EC 6.2.1.3
   ATP + CoA + Hexadecanoate (n-C16:0) => AMP + Palmitoyl-CoA (n-C16:0CoA) + Diphosphate  (cytosol)
   Genes: WP_035844891.1 or WP_035846833.1 or WP_051646230.1

2. Fatty acid  CoA ligase  hexadecenoate
   ATP + CoA + Hexadecenoate (n-C16:1) => AMP + Hexadecenoyl-CoA (n-C16:1CoA) + Diphosphate  (cytosol)
   Genes: WP_035846833.1 or WP_051646230.1

3. Fatty acid  CoA ligase  octadecenoate
   ATP + CoA + Octadecenoate (n-C18:1) => AMP + Octadecenoyl-CoA (n-C18:1CoA) + Diphosphate  (cytosol)
   Genes: WP_035846833.1 or WP_051646230.1

Genes: WP_035844891.1, WP_035846833.1, WP_051646230.1

Subsystem: Fatty acid activation